EMBL GEMs Zimmermannella faecalis ATCC 13722 B187: Pentose phosphate pathway
Organism: Zimmermannella faecalis ATCC 13722 B187
9 reactions and 10 genes.
The model file names no subsystems; reactions are grouped by the subsystem or pathway that their identifiers have in BiGG, VMH, KEGG or MetaCyc, so a group may be only a fragment of its pathway.

reaction | equation | compartment | EC | gene rule | PMID
FBA3: Sedoheptulose 1,7-bisphosphate D-glyceraldehyde-3-phosphate-lyase | Sedoheptulose 1,7-bisphosphate <=> Dihydroxyacetone phosphate + D-Erythrose 4-phosphate | cytosol | 4.1.2.13 | WP_019619622.1 | -
TALA: Transaldolase | Glyceraldehyde 3-phosphate + Sedoheptulose 7-phosphate <=> D-Erythrose 4-phosphate + D-Fructose 6-phosphate | cytosol | 2.2.1.2 | WP_019617559.1 | -
TKT2: Transketolase | D-Erythrose 4-phosphate + D-Xylulose 5-phosphate <=> D-Fructose 6-phosphate + Glyceraldehyde 3-phosphate | cytosol | 2.2.1.1 | WP_019617560.1 or (WP_019618581.1 and WP_019618582.1) | -
TKT1: Transketolase | Alpha-D-Ribose 5-phosphate + D-Xylulose 5-phosphate <=> Glyceraldehyde 3-phosphate + Sedoheptulose 7-phosphate | cytosol | 2.2.1.1 | WP_019617560.1 or (WP_019618581.1 and WP_019618582.1) | -
G6PDH2r: Glucose 6-phosphate dehydrogenase | D-Glucose 6-phosphate + NADP+ <=> 6-phospho-D-glucono-1,5-lactone + H+ + NADPH | cytosol | 1.1.1.49 | WP_026339571.1 | -
PGL: 6-phosphogluconolactonase | 6-phospho-D-glucono-1,5-lactone + H2O => 6-Phospho-D-gluconate + H+ | cytosol | 3.1.1.31 | WP_019617555.1 | -
GND: Phosphogluconate dehydrogenase | 6-Phospho-D-gluconate + NADP+ => CO2 + NADPH + D-Ribulose 5-phosphate | cytosol | 1.1.1.44 | WP_019619637.1 | -
RPE: Ribulose 5-phosphate 3-epimerase | D-Ribulose 5-phosphate <=> D-Xylulose 5-phosphate | cytosol | 5.1.3.1 | WP_019617514.1 | -
RPI: Ribose-5-phosphate isomerase | Alpha-D-Ribose 5-phosphate <=> D-Ribulose 5-phosphate | cytosol | 5.3.1.6 | WP_019618843.1 | -

Genes: WP_019619622.1, WP_026339571.1, WP_019619637.1, WP_019617555.1, WP_019617514.1, WP_019618843.1, WP_019617559.1, WP_019617560.1, WP_019618581.1, WP_019618582.1